Organism: Chara braunii
Source: MapMan bin assignment (PLAZA 5.0)

Genes assigned to this bin (1):
- CBR_g32249

MapMan bin: Protein modification > targeting peptide maturation > plastid > stromal processing peptidase (SPP)
Identifier: 18.11.3.5
Parent bin: Protein modification > targeting peptide maturation > plastid
